Target: Tbc1d9
Organism: Rattus norvegicus (translated from human by orthology)
Evidence: text mining, prediction, high-throughput screens or automatic expansion of pathway diagrams; not curated as such by hand
Identifier: A0A8I5ZNC8

Text-mined or predicted regulation:
Transcription factors without a cited paper, each regulates transcription of Tbc1d9: A0A8I5ZMQ8, Esr1, Foxa1, Gata2, Hnf4a, Mitf, Tfap2c [PAZAR, DoRothEA confidence D]; Gata3 [ARACNe-GTEx, PAZAR, DoRothEA confidence D]; Satb1 [ReMap, DoRothEA confidence D]; Zfp263 [ENCODE-proximal]